Multi-process regulation > Rop-GTPase regulatory system > ROP GTPase effector activities > GTPase effector (RIP)
Zostera marina, MapMan bin assignment (PLAZA 5.0)

Identifier: 27.4.5.1
Parent bin: Multi-process regulation > Rop-GTPase regulatory system > ROP GTPase effector activities

Genes assigned to this bin (4):
- Zosma01g17500
- Zosma01g18620
- Zosma05g04860
- Zosma05g25940
